Organism: Zea mays CML228
Source: MaizeGDB_E2P2_CML228 E2P2 pathway table (computationally predicted pathway/genome database)

Reactions in order:
1. glutathione + RX => a glutathione-S-conjugate + HX (EC 2.5.1.18)
   enzyme: glutathione transferase, encoded by Zm00022ab003010, Zm00022ab003030, Zm00022ab003040, Zm00022ab003050, Zm00022ab003280, Zm00022ab021320, Zm00022ab021340, Zm00022ab021460, Zm00022ab021470, Zm00022ab021480, Zm00022ab021490, Zm00022ab021510, Zm00022ab021520, Zm00022ab021530, Zm00022ab022140, Zm00022ab022190, Zm00022ab022210, Zm00022ab030340, Zm00022ab048630, Zm00022ab050830, Zm00022ab052600, Zm00022ab055180, Zm00022ab056940, Zm00022ab060350, Zm00022ab065920, Zm00022ab066650, Zm00022ab077780, Zm00022ab082880, Zm00022ab086340, Zm00022ab098530, Zm00022ab115420, Zm00022ab133550, Zm00022ab139770, Zm00022ab141240, Zm00022ab142460, Zm00022ab142470, Zm00022ab142480, Zm00022ab142490, Zm00022ab142510, Zm00022ab142520, Zm00022ab142530, Zm00022ab143710, Zm00022ab151030, Zm00022ab153580, Zm00022ab156010, Zm00022ab157630, Zm00022ab157640, Zm00022ab157650, Zm00022ab157660, Zm00022ab158600, Zm00022ab163820, Zm00022ab169050, Zm00022ab169090, Zm00022ab169830, Zm00022ab175400, Zm00022ab198270, Zm00022ab207130, Zm00022ab207850, Zm00022ab221170, Zm00022ab230340, Zm00022ab233340, Zm00022ab243020, Zm00022ab243580, Zm00022ab245420, Zm00022ab246870, Zm00022ab247770, Zm00022ab260560, Zm00022ab261030, Zm00022ab261040, Zm00022ab271260, Zm00022ab271630, Zm00022ab277190, Zm00022ab282100, Zm00022ab284620, Zm00022ab286080, Zm00022ab290120, Zm00022ab290220, Zm00022ab292800, Zm00022ab303260, Zm00022ab305250, Zm00022ab310820, Zm00022ab321500, Zm00022ab327190, Zm00022ab327200, Zm00022ab327780, Zm00022ab340490, Zm00022ab349210, Zm00022ab351400, Zm00022ab360480, Zm00022ab361690, Zm00022ab362730, Zm00022ab368820, Zm00022ab376000, Zm00022ab383370, Zm00022ab390460, Zm00022ab398840, Zm00022ab408160, Zm00022ab408170, Zm00022ab410090, Zm00022ab410110, Zm00022ab410120, Zm00022ab410130, Zm00022ab417390, Zm00022ab424500, Zm00022ab425710, Zm00022ab440620, Zm00022ab450050
2. a glutathione-S-conjugate [in] + ATP [in] + H2O [in] => a glutathione-S-conjugate [out] + ADP [in] + phosphate [in] + H+ [in] (EC 7.6.2.3; location: out to in, vacuolar membrane)
   no enzyme is linked to this step in the database
3. a glutathione-S-conjugate + H2O => an (L-cysteinylglycine)-S-conjugate + L-glutamate (EC 3.4.19.13)
   enzyme: glutathione gamma-glutamate hydrolase, encoded by Zm00022ab081350, Zm00022ab341880
4. an (L-cysteinylglycine)-S-conjugate + H2O => an L-cysteine-S-conjugate + glycine (EC 3.4.13.23)
   no enzyme is linked to this step in the database
5. an L-cysteine-S-conjugate + H2O => a thiol + pyruvate + ammonium (EC 4.4.1.13)
   no enzyme is linked to this step in the database
6. S-adenosyl-L-methionine + a thiol => S-adenosyl-L-homocysteine + a methyl thioether + H+ (EC 2.1.1.9)
   no enzyme is linked to this step in the database
7. a glutathione-S-conjugate + H2O => a [γ-glutamyl-L-cysteine]-S-conjugate + glycine (EC 3.4.17.25)
   no enzyme is linked to this step in the database
   follows step 1
8. a [γ-glutamyl-L-cysteine]-S-conjugate + H2O => an L-cysteine-S-conjugate + L-glutamate (EC 3.4.13)
   no enzyme is linked to this step in the database
9. an L-cysteine-S-conjugate + malonyl-CoA => an N-malonyl-L-cysteine-S-conjugate + coenzyme A + H+ (EC 2.3.1)
   no enzyme is linked to this step in the database
   follows step 4

Genes (109): Zm00022ab003010, Zm00022ab003030, Zm00022ab003040, Zm00022ab003050, Zm00022ab003280, Zm00022ab021320, Zm00022ab021340, Zm00022ab021460, Zm00022ab021470, Zm00022ab021480, Zm00022ab021490, Zm00022ab021510, Zm00022ab021520, Zm00022ab021530, Zm00022ab022140, Zm00022ab022190, Zm00022ab022210, Zm00022ab030340, Zm00022ab048630, Zm00022ab050830, Zm00022ab052600, Zm00022ab055180, Zm00022ab056940, Zm00022ab060350, Zm00022ab065920, Zm00022ab066650, Zm00022ab077780, Zm00022ab082880, Zm00022ab086340, Zm00022ab098530, Zm00022ab115420, Zm00022ab133550, Zm00022ab139770, Zm00022ab141240, Zm00022ab142460, Zm00022ab142470, Zm00022ab142480, Zm00022ab142490, Zm00022ab142510, Zm00022ab142520, Zm00022ab142530, Zm00022ab143710, Zm00022ab151030, Zm00022ab153580, Zm00022ab156010, Zm00022ab157630, Zm00022ab157640, Zm00022ab157650, Zm00022ab157660, Zm00022ab158600, Zm00022ab163820, Zm00022ab169050, Zm00022ab169090, Zm00022ab169830, Zm00022ab175400, Zm00022ab198270, Zm00022ab207130, Zm00022ab207850, Zm00022ab221170, Zm00022ab230340, Zm00022ab233340, Zm00022ab243020, Zm00022ab243580, Zm00022ab245420, Zm00022ab246870, Zm00022ab247770, Zm00022ab260560, Zm00022ab261030, Zm00022ab261040, Zm00022ab271260, Zm00022ab271630, Zm00022ab277190, Zm00022ab282100, Zm00022ab284620, Zm00022ab286080, Zm00022ab290120, Zm00022ab290220, Zm00022ab292800, Zm00022ab303260, Zm00022ab305250, Zm00022ab310820, Zm00022ab321500, Zm00022ab327190, Zm00022ab327200, Zm00022ab327780, Zm00022ab340490, Zm00022ab349210, Zm00022ab351400, Zm00022ab360480, Zm00022ab361690, Zm00022ab362730, Zm00022ab368820, Zm00022ab376000, Zm00022ab383370, Zm00022ab390460, Zm00022ab398840, Zm00022ab408160, Zm00022ab408170, Zm00022ab410090, Zm00022ab410110, Zm00022ab410120, Zm00022ab410130, Zm00022ab417390, Zm00022ab424500, Zm00022ab425710, Zm00022ab440620, Zm00022ab450050, Zm00022ab081350, Zm00022ab341880

This is the pathway glutathione-mediated detoxification II

Identifier: PWY-6842
Pathway class: Detoxification
Evidence in the reference record: experimental
References: PMID 18522943

Summary (from the reference record of this pathway):
Glutathion plays an important role in cellular redox control and detoxification of heavy metals, electrophilic xenobiotics, and toxic side products of normal plant metabolism. The detoxification process starts with the formation of glutathione conjugates (GS-conjugates). This occurs in the cytosol. The subsequent degradation of GS-conjugates may occur in either cytosol or vacuole. In Arabidopsis, the degradation routes are different in the two subcellular locations. In the vacuole, the initial step of GS-conjugates degradation is catalyzed by γ-glutamyl transpeptidase, which removes the N-terminal glutamate residue [PMID 17561001]. This is also found to be the case in GS-conjugates degradation in human and animals. In the cytosol, however, the process starts with removal of the C-terminal glycine [PMID 12620355]. So far this is only found in higher plants. Nonetheless, both routes lead to the common intermediate Cys-S-conjugates. Less is known about further degradation of Cys-S-conjugates. A major enzyme activity has been detected in an Arabidopsis cell culture that is involved in malonylation of Cys-S-conjugates to form N-malonyl-Cys-S-conjugates [PMID 18522943]. In contrast, in human and animals, Cys-S-conjugates are acetylated to form N-acetyl-Cys-S-conjugates. In the Arabidopsis cell culture, a small portion of Cys-S-conjugates were converted to methyl thiolethers by the concerted action of a C-S lyase and a methyltransferase [PMID 18522943].
